Arginine biosynthesis - Pelotomaculum thermopropionicum
KEGG pathway pth00220
Organism: Pelotomaculum thermopropionicum (Prokaryotes > Bacteria > Clostridia > Pelotomaculum)
Genes are placed on KEGG's reference pathway by orthology. The organism may not use every step.
Class: Metabolism > Amino acid metabolism

[Ornithine biosynthesis, glutamate => ornithine (module M00028, complete in this genome)]
(1) L-Glutamate => N-Acetyl-L-glutamate. Acetyl-CoA + L-Glutamate <=> CoA + N-Acetyl-L-glutamate (R00259, EC 2.3.1.1). Catalysed by amino-acid N-acetyltransferase: ArgA (PTH_1062); glutamate N-acetyltransferase / amino-acid N-acetyltransferase: ArgJ (PTH_0502).
(2) N-Acetyl-L-glutamate => N-Acetyl-L-glutamate 5-phosphate. ATP + N-Acetyl-L-glutamate <=> ADP + N-Acetyl-L-glutamate 5-phosphate (R02649, EC 2.7.2.8). Catalysed by acetylglutamate kinase: ArgB (PTH_0503).
(3) N-Acetyl-L-glutamate 5-phosphate => N-Acetyl-L-glutamate 5-semialdehyde. N-Acetyl-L-glutamate 5-semialdehyde + Orthophosphate + NADP+ <=> N-Acetyl-L-glutamate 5-phosphate + NADPH + H+ (R03443, EC 1.2.1.38). Catalysed by N-acetyl-gamma-glutamyl-phosphate reductase: ArgC (PTH_0501).
(4) N-Acetyl-L-glutamate 5-semialdehyde => N-Acetylornithine. N-Acetylornithine + 2-Oxoglutarate <=> N-Acetyl-L-glutamate 5-semialdehyde + L-Glutamate (R02283, EC 2.6.1.11). Catalysed by acetylornithine/N-succinyldiaminopimelate aminotransferase: ArgD (PTH_0504).
(5) N-Acetylornithine <=> L-Ornithine. N-Acetylornithine + L-Glutamate <=> L-Ornithine + N-Acetyl-L-glutamate (R02282, EC 2.3.1.35). Catalysed by glutamate N-acetyltransferase / amino-acid N-acetyltransferase: ArgJ.

[Arginine biosynthesis, ornithine => arginine (module M00844, complete in this genome)]
(1) Carbamoyl phosphate + L-Ornithine => L-Citrulline. Carbamoyl phosphate + L-Ornithine <=> Orthophosphate + L-Citrulline (R01398, EC 2.1.3.3). Catalysed by ornithine carbamoyltransferase: ArgF (PTH_0506).
(2) L-Citrulline + L-Aspartate => N-(L-Arginino)succinate. ATP + L-Citrulline + L-Aspartate <=> AMP + Diphosphate + N-(L-Arginino)succinate (R01954, EC 6.3.4.5). Catalysed by argininosuccinate synthase: ArgG (PTH_0507).
(3) N-(L-Arginino)succinate => L-Arginine + Fumarate. N-(L-Arginino)succinate <=> Fumarate + L-Arginine (R01086, EC 4.3.2.1). Catalysed by argininosuccinate lyase: ArgH (PTH_0517).

[Ornithine-ammonia cycle (module M00978, partly present)]
(1) Ammonia => L-Glutamine. ATP + L-Glutamate + Ammonia <=> ADP + Orthophosphate + L-Glutamine (R00253, EC 6.3.1.2). Catalysed by glutamine synthetase: GlnA (PTH_0731), GlnA (PTH_0733), GlnA (PTH_0909), GlnA (PTH_2298).
(2) L-Glutamine => Carbamoyl phosphate. 2 ATP + L-Glutamine + HCO3- + H2O <=> 2 ADP + Orthophosphate + L-Glutamate + Carbamoyl phosphate (R00575, EC 6.3.5.5). Catalysed by carbamoyl-phosphate synthase large subunit: CarB (PTH_0505), CarB (PTH_1809); carbamoyl-phosphate synthase small subunit: CarA (PTH_1810).
(3) Carbamoyl phosphate => L-Citrulline. Reaction R01398 (ArgF), as in step 1 of module M00844.
(4) L-Citrulline => N-(L-Arginino)succinate. Reaction R01954 (ArgG), as in step 2 of module M00844.
(5) N-(L-Arginino)succinate => L-Arginine. Reaction R01086 (ArgH), as in step 3 of module M00844.
(6) L-Arginine => CO2 + Ammonia. Reaction R13308. No gene is listed for this step.

[Further reactions]
* L-Glutamate <=> Ammonia. L-Glutamate + NADP+ + H2O <=> 2-Oxoglutarate + Ammonia + NADPH + H+ (R00248, EC 1.4.1.4). Catalysed by glutamate dehydrogenase (NADP+): GdhA (PTH_0050).
* L-Glutamine => Ammonia. L-Glutamine + H2O <=> L-Glutamate + Ammonia (R00256, EC 3.5.1.2, 6.3.5.5). Catalysed by carbamoyl-phosphate synthase large subunit: CarB; carbamoyl-phosphate synthase small subunit: CarA; phosphoribosylformylglycinamidine synthase subunit PurQ / glutaminase: PurL (PTH_1430).
* 2-Oxoglutarate => L-Glutamate. L-Aspartate + 2-Oxoglutarate <=> Oxaloacetate + L-Glutamate (R00355, EC 2.6.1.1). Catalysed by aspartate aminotransferase: PTH_1798; aspartate aminotransferase: PTH_1421.

[Modules complete in this genome]
* Ornithine biosynthesis, glutamate => ornithine (M00028)
* Arginine biosynthesis, ornithine => arginine (M00844)
